Carbamoyl phosphate degradation in Secundilactobacillus paracollinoides

Class: Metabolic intermediate metabolism. Proteins placed by automatic annotation (unreviewed entries).

Sub-pathway: CO(2) and NH(3) from carbamoyl phosphate
Step 1 of 1: carbamate kinase (EC 2.7.2.2). Genes: AYR63_03490 (A0A1B2IW90), AYR63_11575 (A0A1B2J080)
  hydrogencarbonate + NH4(+) + ATP = carbamoyl phosphate + ADP + H2O + H(+) [RHEA:10152]
